L-arginine degradation via ADI pathway in Staphylococcus rostri

Class: Amino-acid degradation. Proteins placed by automatic annotation (unreviewed entries).

Sub-pathway: carbamoyl phosphate from L-arginine
Step 1 of 2: arginine deiminase (EC 3.5.3.6). Genes: arcA (CD122_10600, A0A2K3YGZ4)
  L-arginine + H2O = L-citrulline + NH4(+) [RHEA:19597]
